One subsystem of Gut microbiome atlas model msp_2211, a genome-scale metabolic model of unclassified Ruminococcus (metagenomic species pangenome msp_2211): 20 reactions.
The model file names no subsystems; reactions are grouped by the subsystem or pathway that their identifiers have in BiGG, VMH, KEGG or MetaCyc, so a group may be only a fragment of its pathway.

1. serine O-acetyltransferase, EC 2.3.1.30
   Acetyl-CoA + L-Serine -> CoA + O-Acetyl-L-serine  (cytosol)

2. O3-Acetyl-L-serine acetate-lyase (adding hydrogen sulfide), EC 2.5.1.47, 2.5.1.65, 4.2.99.8
   H2S + O-Acetyl-L-serine -> Acetate + H+ + L-Cysteine  (cytosol)

3. O-Acetyl-L-homoserine succinate-lyase (adding cysteine), EC 2.5.1.49, 4.2.99.9
   L-Cysteine + O-Acetyl-L-homoserine <-> Acetate + Cystathionine  (cytosol)

4. L-Cysteine L-homocysteine-lyase (deaminating), EC 4.1.99.1, 4.4.1.1, 4.4.1.8
   H2O + L-Cysteine -> NH3 + Pyruvate + H2S  (cytosol)

5. L-Cystine Lysteine-lyase (deaminating), EC 4.4.1.1, 4.4.1.8
   H2O + L-Cystine <-> NH3 + Pyruvate + Thiocysteine  (cytosol)

6. O-Acetyl-L-homoserine acetate-lyase (adding methanethiol), EC 2.5.1.49, 4.2.99.8, 4.2.99.10
   H2S + O-Acetyl-L-homoserine -> Acetate + H+ + Homocysteine  (cytosol)

7. S-Adenosyl-L-homocysteine hydrolase, EC 3.3.1.1
   Adenosine + Homocysteine -> H2O + S-Adenosyl-homocysteine  (cytosol)

8. S-Adenosyl-L-homocysteine homocysteinylribohydrolase, EC 3.2.2.9
   H2O + S-Adenosyl-homocysteine <-> Adenine + S-Ribosylhomocysteine  (cytosol)

9. 5-Methyltetrahydrofolate:L-homocysteine S-methyltransferase, EC 2.1.1.13, 2.1.1.14
   5-Methyltetrahydrofolate + Homocysteine -> L-Methionine + Tetrahydrofolate  (cytosol)

10. ATP:L-methione S-adenosyltransferase, EC 2.5.1.6
   H2O + ATP + L-Methionine <-> Phosphate + PPi + S-Adenosyl-L-methionine  (cytosol)

11. L-Methionine methanethiol-lyase (deaminating), EC 4.4.1.11
   H2O + L-Methionine <-> NH3 + 2-Oxobutyrate + MTTL  (cytosol)

12. O-Succinyl-L-homoserine succinate-lyase (adding cysteine), EC 2.5.1.48, 4.2.99.9, 2.5.1.-
   H2S + O-Succinyl-L-homoserine -> Succinate + H+ + Homocysteine  (cytosol)

13. L-Cysteine:oxygen oxidoreductase, EC 1.13.11.20
   O2 + L-Cysteine -> H+ + 3-Sulfinoalanine  (cytosol)

14. Acetyl-CoA:L-homoserine O-acetyltransferase, EC 2.3.1.31
   Acetyl-CoA + L-Homoserine -> CoA + O-Acetyl-L-homoserine  (cytosol)

15. O-Acetyl-L-homoserine acetate-lyase (adding methanethiol), EC 2.5.1.49
   H2S2O3 + O-Acetyl-L-homoserine + trdrd -> Acetate + Sulfite + Homocysteine + trdox  (cytosol)

16. Succinyl-CoA:L-homoserine O-succinyltransferase, EC 2.3.1.46
   Succinyl-CoA + L-Homoserine -> CoA + O-Succinyl-L-homoserine  (cytosol)

17. O-Succinyl-L-homoserine succinate-lyase (adding cysteine), EC 2.5.1.48, 4.2.99.9
   H2O + O-Succinyl-L-homoserine -> NH3 + Succinate + H+ + 2-Oxobutyrate  (cytosol)

18. S-Adenosylmethioninamine:putrescine 3-aminopropyltransferase, EC 2.5.1.16
   Putrescine + S-Adenosylmethioninamine -> H+ + 5-Methylthioadenosine + Spermidine  (cytosol)

19. S-Adenosylmethioninamine:putrescine 3-aminopropyltransferase, EC 2.5.1.16, 2.5.1.22
   Spermidine + S-Adenosylmethioninamine -> H+ + 5-Methylthioadenosine + Spermine  (cytosol)

20. L-cysteate bisulfite-lyase (deaminating), EC 4.4.1.25
   H2O + L-Cysteate -> NH3 + Pyruvate + Sulfite  (cytosol)

Subsystem: Cysteine and methionine metabolism